Pantothenate biosynthesis I

Organism: Fraxinus excelsior (European ash)
Source: Plant Reactome R-FEX-1119496; GO: pantothenate biosynthetic process (GO:0015940)

Inferred computationally, by protein orthology, from the curated rice pathway; names of forms and residue numbers follow that pathway's proteins.

Parent pathway: Cofactor biosyntheses

Steps, following the curated links (steps without a link are placed after those that make their inputs):

Reaction 1: Branched-chain amino acid aminotransferase
Reaction: 2OG + L-Val → KIV + L-Glu
Takes place in: cytosol
Catalysed by: Homologues of aminotransferase domain containing protein (LOC_OS05G48450.1), branched-chain-amino-acid:2-oxoglutarate transaminase activity (EC 2.6.1.42)
Where:
  2OG = 2-oxoglutarate(2-)
  L-Val = L-valine zwitterion
  KIV = 3-methyl-2-oxobutanoate
  L-Glu = L-glutamate(1-)
  Homologues of aminotransferase domain containing protein (LOC_OS05G48450.1) = any of FRAEX38873_v2_000040890, FRAEX38873_v2_000396110, FRAEX38873_v2_000058050, FRAEX38873_v2_000062530, FRAEX38873_v2_000014950
Follows, from another pathway: dihydroxy-acid dehydratase (in Valine biosynthesis)
Followed by: step 2

Reaction 2: 3-methyl-2-oxobutanoate hydroxymethyltransferase
Reaction: 5,10-methylene-THF + KIV + H2O → 2-dehydropantoate + THF
Takes place in: cytosol
Catalysed by: FRAEX38873_v2_000311550, 3-methyl-2-oxobutanoate hydroxymethyltransferase activity (EC 2.1.2.11)
Where:
  5,10-methylene-THF = (6R)-5,10-methylenetetrahydrofolic acid
  2-dehydropantoate = 2-dehydropantoic acid
  THF = (6S)-5,6,7,8-tetrahydrofolate(2-)

Reaction 3: Pantoate--beta-alanine ligase
Reaction: L-pantoate + b-Ala + ATP → PanK + PPi + AMP
Takes place in: cytosol
Catalysed by: FRAEX38873_v2_000015240, pantoate-beta-alanine ligase activity (EC 6.3.2.1)
Where:
  L-pantoate = (R)-pantoate
  b-Ala = beta-alanine zwitterion
  PanK = (R)-pantothenate
Leads on, in another pathway, to: Pantothenate kinase (in Pantothenate and coenzyme A biosynthesis III)

Participating genes (7): FRAEX38873_v2_000014950, FRAEX38873_v2_000015240, FRAEX38873_v2_000040890, FRAEX38873_v2_000058050, FRAEX38873_v2_000062530, FRAEX38873_v2_000311550, FRAEX38873_v2_000396110